A KEGG organism pathway
Organism: Mycolicibacterium celeriflavum (Prokaryotes > Bacteria > Actinomycetota > Mycolicibacterium)
The steps and any description are KEGG's general ones. This genome's genes are matched to them by orthology.

## Reaction sequence 1
Step 1: 5-Phospho-alpha-D-ribose 1-diphosphate + L-Glutamine => 5-Phosphoribosylamine. 5-Phosphoribosylamine + Diphosphate + L-Glutamate <=> L-Glutamine + 5-Phospho-alpha-D-ribose 1-diphosphate + H2O (R01072, EC 2.4.2.14). Catalysed by amidophosphoribosyltransferase: purF (MCEL_39670).
Step 2: 5-Phosphoribosylamine => 5'-Phosphoribosylglycinamide. ATP + 5-Phosphoribosylamine + Glycine <=> ADP + Orthophosphate + 5'-Phosphoribosylglycinamide (R04144, EC 6.3.4.13). Catalysed by phosphoribosylamine---glycine ligase: purD (MCEL_39300).
Step 3: 5'-Phosphoribosylglycinamide => 5'-Phosphoribosyl-N-formylglycinamide. 10-Formyltetrahydrofolate + 5'-Phosphoribosylglycinamide <=> Tetrahydrofolate + 5'-Phosphoribosyl-N-formylglycinamide (R04325, EC 2.1.2.2). Catalysed by phosphoribosylglycinamide formyltransferase 1: purN (MCEL_42190). Alternatively: Formate + ATP + 5'-Phosphoribosylglycinamide <=> ADP + Orthophosphate + 5'-Phosphoribosyl-N-formylglycinamide (R06974, EC 6.3.1.21). Catalysed by phosphoribosylglycinamide formyltransferase 2: purT (MCEL_28450).
Step 4: 5'-Phosphoribosyl-N-formylglycinamide => 2-(Formamido)-N1-(5'-phosphoribosyl)acetamidine. ATP + 5'-Phosphoribosyl-N-formylglycinamide + L-Glutamine + H2O <=> ADP + Orthophosphate + 2-(Formamido)-N1-(5'-phosphoribosyl)acetamidine + L-Glutamate (R04463, EC 6.3.5.3). Catalysed by phosphoribosylformylglycinamidine synthase subunit PurS: purS (MCEL_39490); phosphoribosylformylglycinamidine synthase subunit PurQ / glutaminase: purQ (MCEL_39500); phosphoribosylformylglycinamidine synthase subunit PurL: purL (MCEL_39600).
Step 5: 2-(Formamido)-N1-(5'-phosphoribosyl)acetamidine => Aminoimidazole ribotide. ATP + 2-(Formamido)-N1-(5'-phosphoribosyl)acetamidine <=> ADP + Orthophosphate + Aminoimidazole ribotide (R04208, EC 6.3.3.1). Catalysed by phosphoribosylformylglycinamidine cyclo-ligase: purM (MCEL_39690).
Step 6: Aminoimidazole ribotide => 5-Carboxyamino-1-(5-phospho-D-ribosyl)imidazole. ATP + Aminoimidazole ribotide + HCO3- <=> ADP + Orthophosphate + 5-Carboxyamino-1-(5-phospho-D-ribosyl)imidazole (R07404, EC 6.3.4.18). Catalysed by 5-(carboxyamino)imidazole ribonucleotide synthase: purK (MCEL_20430).
Step 7: 5-Carboxyamino-1-(5-phospho-D-ribosyl)imidazole <=> 1-(5-Phospho-D-ribosyl)-5-amino-4-imidazolecarboxylate (R07405, EC 5.4.99.18). Catalysed by 5-(carboxyamino)imidazole ribonucleotide mutase: purE (MCEL_20420).
Step 8: 1-(5-Phospho-D-ribosyl)-5-amino-4-imidazolecarboxylate <=> 1-(5'-Phosphoribosyl)-5-amino-4-(N-succinocarboxamide)-imidazole. ATP + 1-(5-Phospho-D-ribosyl)-5-amino-4-imidazolecarboxylate + L-Aspartate <=> ADP + Orthophosphate + 1-(5'-Phosphoribosyl)-5-amino-4-(N-succinocarboxamide)-imidazole (R04591, EC 6.3.2.6). Catalysed by phosphoribosylaminoimidazole-succinocarboxamide synthase: purC (MCEL_39410).
Step 9: 1-(5'-Phosphoribosyl)-5-amino-4-(N-succinocarboxamide)-imidazole <=> 1-(5'-Phosphoribosyl)-5-amino-4-imidazolecarboxamide. 1-(5'-Phosphoribosyl)-5-amino-4-(N-succinocarboxamide)-imidazole <=> Fumarate + 1-(5'-Phosphoribosyl)-5-amino-4-imidazolecarboxamide (R04559, EC 4.3.2.2). Catalysed by adenylosuccinate lyase: purB (MCEL_39350).
Step 10: 1-(5'-Phosphoribosyl)-5-amino-4-imidazolecarboxamide => 1-(5'-Phosphoribosyl)-5-formamido-4-imidazolecarboxamide. 10-Formyltetrahydrofolate + 1-(5'-Phosphoribosyl)-5-amino-4-imidazolecarboxamide <=> Tetrahydrofolate + 1-(5'-Phosphoribosyl)-5-formamido-4-imidazolecarboxamide (R04560, EC 2.1.2.3). Catalysed by phosphoribosylaminoimidazolecarboxamide formyltransferase / IMP cyclohydrolase: purH (MCEL_42200).
Step 11: 1-(5'-Phosphoribosyl)-5-formamido-4-imidazolecarboxamide <=> IMP. IMP + H2O <=> 1-(5'-Phosphoribosyl)-5-formamido-4-imidazolecarboxamide (R01127, EC 3.5.4.10). Catalysed by phosphoribosylaminoimidazolecarboxamide formyltransferase / IMP cyclohydrolase: purH.

## Reaction sequence 2 (genes listed for only part of it)
Step 1: AMP => IMP. Reaction R00181. No gene is listed for this step.
Step 2: IMP => Inosine. IMP + H2O <=> Inosine + Orthophosphate (R01126, EC 3.1.3.5). Catalysed by 5'-nucleotidase: MCEL_15600.
Step 3: From the substrate of step 1: AMP => Adenosine. AMP + H2O <=> Adenosine + Orthophosphate (R00183, EC 3.1.3.5). Catalysed by 5'-nucleotidase: MCEL_15600.
Step 4: Adenosine => Inosine. Adenosine + H2O <=> Inosine + Ammonia (R01560, EC 3.5.4.4). Catalysed by adenosine deaminase: add (MCEL_21160); purine-nucleoside/S-methyl-5'-thioadenosine phosphorylase / adenosine deaminase: MCEL_04480.
Step 5: Inosine <=> Hypoxanthine. Inosine + Orthophosphate <=> Hypoxanthine + alpha-D-Ribose 1-phosphate (R01863, EC 2.4.2.1). Catalysed by purine-nucleoside phosphorylase: punA (MCEL_21090); purine-nucleoside/S-methyl-5'-thioadenosine phosphorylase / adenosine deaminase: MCEL_04480.
Step 6: Hypoxanthine => Xanthine. Hypoxanthine + NAD+ + H2O <=> Xanthine + NADH + H+ (R01768, EC 1.17.1.4). Catalysed by xanthine dehydrogenase YagR molybdenum-binding subunit: MCEL_25160; xanthine dehydrogenase YagS FAD-binding subunit: MCEL_25150; xanthine dehydrogenase YagT iron-sulfur-binding subunit: MCEL_25140.
Step 7: Xanthine => Urate. Xanthine + NAD+ + H2O <=> Urate + NADH + H+ (R02103, EC 1.17.1.4). Catalysed by xanthine dehydrogenase YagR molybdenum-binding subunit: MCEL_25160; xanthine dehydrogenase YagS FAD-binding subunit: MCEL_25150; xanthine dehydrogenase YagT iron-sulfur-binding subunit: MCEL_25140.

## Reaction sequence 3
Step 1: IMP => Xanthosine 5'-phosphate. IMP + NAD+ + H2O <=> Xanthosine 5'-phosphate + NADH + H+ (R01130, EC 1.1.1.205). Catalysed by IMP dehydrogenase: MCEL_21970, guaB (MCEL_21980).
Step 2: Xanthosine 5'-phosphate => GMP. ATP + Xanthosine 5'-phosphate + Ammonia <=> AMP + Diphosphate + GMP (R01230, EC 6.3.5.2). Catalysed by GMP synthase (glutamine-hydrolysing): MCEL_06970, guaA (MCEL_21900). Alternatively: ATP + Xanthosine 5'-phosphate + L-Glutamine + H2O <=> AMP + Diphosphate + GMP + L-Glutamate (R01231, EC 6.3.5.2). Catalysed by GMP synthase (glutamine-hydrolysing): MCEL_06970, guaA.
Step 3: GMP <=> GDP. ATP + GMP <=> ADP + GDP (R00332, EC 2.7.4.8). Catalysed by guanylate kinase: gmk (MCEL_11660).
Step 4: GDP <=> GTP. ATP + GDP <=> ADP + GTP (R00330, EC 2.7.4.6). Catalysed by nucleoside-diphosphate kinase: ndk (MCEL_01810).

## Reaction sequence 4
Step 1: IMP => N6-(1,2-Dicarboxyethyl)-AMP. GTP + IMP + L-Aspartate <=> GDP + Orthophosphate + N6-(1,2-Dicarboxyethyl)-AMP (R01135, EC 6.3.4.4). Catalysed by adenylosuccinate synthase: purA (MCEL_28520).
Step 2: N6-(1,2-Dicarboxyethyl)-AMP => AMP. N6-(1,2-Dicarboxyethyl)-AMP <=> Fumarate + AMP (R01083, EC 4.3.2.2). Catalysed by adenylosuccinate lyase: purB.
Step 3: AMP <=> ADP. ATP + AMP <=> 2 ADP (R00127, EC 2.7.4.3). Catalysed by adenylate kinase: adk (MCEL_22740).
Step 4: ADP <=> ATP. ATP + NDP <=> ADP + Nucleoside triphosphate (R00331, EC 2.7.4.6). Catalysed by nucleoside-diphosphate kinase: ndk.

## Reaction sequence 5
Step 1: ADP => dADP. dADP + Thioredoxin disulfide + H2O <=> Thioredoxin + ADP (R02017, EC 1.17.4.1). Catalysed by ribonucleoside-diphosphate reductase alpha chain: MCEL_17290; ribonucleoside-diphosphate reductase beta chain: nrdF2 (MCEL_17190).
Step 2: dADP <=> dATP. ATP + dADP <=> ADP + dATP (R01137, EC 2.7.4.6). Catalysed by nucleoside-diphosphate kinase: ndk.
Step 3: New starting compound: GDP => dGDP. dGDP + Thioredoxin disulfide + H2O <=> GDP + Thioredoxin (R02019, EC 1.17.4.1). Catalysed by ribonucleoside-diphosphate reductase alpha chain: MCEL_17290; ribonucleoside-diphosphate reductase beta chain: nrdF2.
Step 4: dGDP <=> dGTP. ATP + dGDP <=> ADP + dGTP (R01857, EC 2.7.4.6). Catalysed by nucleoside-diphosphate kinase: ndk.
Step 5: New starting compound: CDP => dCDP. dCDP + Thioredoxin disulfide + H2O <=> Thioredoxin + CDP (R02024, EC 1.17.4.1). Catalysed by ribonucleoside-diphosphate reductase alpha chain: MCEL_17290; ribonucleoside-diphosphate reductase beta chain: nrdF2.
Step 6: dCDP => dCTP. ATP + dCDP <=> ADP + dCTP (R02326, EC 2.7.4.6). Catalysed by nucleoside-diphosphate kinase: ndk.
Step 7: New starting compound: UDP => dUDP. dUDP + Thioredoxin disulfide + H2O <=> Thioredoxin + UDP (R02018, EC 1.17.4.1). Catalysed by ribonucleoside-diphosphate reductase alpha chain: MCEL_17290; ribonucleoside-diphosphate reductase beta chain: nrdF2.
Step 8: dUDP => dUTP. ATP + dUDP <=> ADP + dUTP (R02331, EC 2.7.4.6). Catalysed by nucleoside-diphosphate kinase: ndk.

## Reaction sequence 6 (genes listed for only part of it)
Step 1: GMP => Guanosine. GMP + H2O <=> Guanosine + Orthophosphate (R01227, EC 3.1.3.5). Catalysed by 5'-nucleotidase: MCEL_15600.
Step 2: Guanosine <=> Guanine. Guanosine + Orthophosphate <=> Guanine + alpha-D-Ribose 1-phosphate (R02147, EC 2.4.2.1). Catalysed by purine-nucleoside phosphorylase: punA; purine-nucleoside/S-methyl-5'-thioadenosine phosphorylase / adenosine deaminase: MCEL_04480.
Step 3: Guanine => Xanthine. Reaction R01676. No gene is listed for this step.
Step 4: Xanthine => Urate. Reaction R02103 (MCEL_25160, MCEL_25150, MCEL_25140), as in step 7 of reaction sequence 2.

## Further reactions
  5-Hydroxy-2-oxo-4-ureido-2,5-dihydro-1H-imidazole-5-carboxylate => (S)-Allantoin. 5-Hydroxy-2-oxo-4-ureido-2,5-dihydro-1H-imidazole-5-carboxylate <=> (S)-Allantoin + CO2 (R06604, EC 4.1.1.97). Catalysed by 2-oxo-4-hydroxy-4-carboxy-5-ureidoimidazoline decarboxylase: MCEL_37120.
  D-Ribose 5-phosphate => 5-Phospho-alpha-D-ribose 1-diphosphate. ATP + D-Ribose 5-phosphate <=> AMP + 5-Phospho-alpha-D-ribose 1-diphosphate (R01049, EC 2.7.6.1). Catalysed by ribose-phosphate pyrophosphokinase: prs (MCEL_42910).
  1-(5'-Phosphoribosyl)-5-amino-4-imidazolecarboxamide <=> 5-Amino-4-imidazolecarboxyamide. 1-(5'-Phosphoribosyl)-5-amino-4-imidazolecarboxamide + Diphosphate <=> 5-Amino-4-imidazolecarboxyamide + 5-Phospho-alpha-D-ribose 1-diphosphate (R04378, EC 2.4.2.7). Catalysed by adenine phosphoribosyltransferase: apt (MCEL_12380).
  Hypoxanthine => IMP. IMP + Diphosphate <=> Hypoxanthine + 5-Phospho-alpha-D-ribose 1-diphosphate (R01132, EC 2.4.2.8). Catalysed by hypoxanthine phosphoribosyltransferase: hpt (MCEL_37170).
  Adenine <=> Deoxyadenosine. Deoxyadenosine + Orthophosphate <=> Adenine + 2-Deoxy-D-ribose 1-phosphate (R02557, EC 2.4.2.1). Catalysed by purine-nucleoside phosphorylase: punA.
  dAMP <=> dADP. ATP + dAMP <=> ADP + dADP (R01547, EC 2.7.4.3). Catalysed by adenylate kinase: adk.
  dAMP <=> Deoxyadenosine. dAMP + H2O <=> Deoxyadenosine + Orthophosphate (R02088, EC 3.1.3.5). Catalysed by 5'-nucleotidase: MCEL_15600.
  Deoxyadenosine => Deoxyinosine. Deoxyadenosine + H2O <=> Deoxyinosine + Ammonia (R02556, EC 3.5.4.4). Catalysed by adenosine deaminase: add.
  Deoxyinosine <=> Hypoxanthine. Deoxyinosine + Orthophosphate <=> Hypoxanthine + 2-Deoxy-D-ribose 1-phosphate (R02748, EC 2.4.2.1). Catalysed by purine-nucleoside phosphorylase: punA.
  AMP <=> Adenine. AMP + Diphosphate <=> Adenine + 5-Phospho-alpha-D-ribose 1-diphosphate (R00190, EC 2.4.2.7). Catalysed by adenine phosphoribosyltransferase: apt.
  Inosine => Hypoxanthine. Inosine + H2O <=> Hypoxanthine + D-Ribose (R01770, EC 3.2.2.1). Catalysed by purine nucleosidase: MCEL_21810.
  Adenosine <=> AMP. ATP + Adenosine <=> ADP + AMP (R00185, EC 2.7.1.20). Catalysed by adenosine kinase: MCEL_04020.
  Adenosine => Adenine. Adenosine + H2O <=> Adenine + D-Ribose (R01245, EC 3.2.2.1). Catalysed by purine nucleosidase: MCEL_21810.
  Adenosine <=> Adenine. Adenosine + Orthophosphate <=> Adenine + alpha-D-Ribose 1-phosphate (R01561, EC 2.4.2.1). Catalysed by purine-nucleoside phosphorylase: punA; purine-nucleoside/S-methyl-5'-thioadenosine phosphorylase / adenosine deaminase: MCEL_04480.
  Xanthine => Xanthosine 5'-phosphate. Xanthosine 5'-phosphate + Diphosphate <=> Xanthine + 5-Phospho-alpha-D-ribose 1-diphosphate (R02142, EC 2.4.2.8). Catalysed by hypoxanthine phosphoribosyltransferase: hpt.
  Xanthosine 5'-phosphate => Xanthosine. Xanthosine 5'-phosphate + H2O <=> Xanthosine + Orthophosphate (R02719, EC 3.1.3.5). Catalysed by 5'-nucleotidase: MCEL_15600.
  Xanthosine => Xanthine. Xanthosine + H2O <=> Xanthine + D-Ribose (R02143, EC 3.2.2.1). Catalysed by purine nucleosidase: MCEL_21810.
  Xanthosine <=> Xanthine. Xanthosine + Orthophosphate <=> Xanthine + alpha-D-Ribose 1-phosphate (R02297, EC 2.4.2.1). Catalysed by purine-nucleoside phosphorylase: punA.
  Urea => HCO3- + Ammonia. Urea + 2 H2O <=> HCO3- + 2 Ammonia (R13420, EC 3.5.1.5). Catalysed by urease subunit alpha: ureC (MCEL_08110); urease subunit beta: ureB (MCEL_08120); urease subunit gamma: ureA (MCEL_08130).
  ADP => P1,P4-Bis(5'-adenosyl)tetraphosphate. ADP + ATP <=> Orthophosphate + P1,P4-Bis(5'-adenosyl)tetraphosphate (R00126, EC 2.7.7.53). Catalysed by ATP adenylyltransferase: MCEL_12620.
  ATP => AMP. ATP + H2O <=> AMP + Diphosphate (R00087, EC 3.6.1.9). Catalysed by nucleoside triphosphate diphosphatase: mazG (MCEL_42990).
  ATP => 3',5'-Cyclic AMP. ATP <=> 3',5'-Cyclic AMP + Diphosphate (R00089, EC 4.6.1.1). Catalysed by adenylate cyclase: cya (MCEL_09920), MCEL_28800, MCEL_28860, MCEL_36980, MCEL_45840, MCEL_47310.
  GMP => IMP. IMP + Ammonia + NADP+ <=> GMP + NADPH + H+ (R01134, EC 1.7.1.7). Catalysed by GMP reductase: MCEL_08210.
  Guanosine => Guanine. Guanosine + H2O <=> Guanine + D-Ribose (R01677, EC 3.2.2.1). Catalysed by purine nucleosidase: MCEL_21810.
  Guanine => GMP. GMP + Diphosphate <=> Guanine + 5-Phospho-alpha-D-ribose 1-diphosphate (R01229, EC 2.4.2.8). Catalysed by hypoxanthine phosphoribosyltransferase: hpt.
  dGTP => dGMP. dGTP + H2O <=> dGMP + Diphosphate (R01855, EC 3.6.1.-). Catalysed by XTP/dITP diphosphohydrolase: rdgB (MCEL_47070).
  dGMP <=> Deoxyguanosine. dGMP + H2O <=> Deoxyguanosine + Orthophosphate (R01968, EC 3.1.3.5). Catalysed by 5'-nucleotidase: MCEL_15600.
  dGMP <=> dGDP. ATP + dGMP <=> ADP + dGDP (R02090, EC 2.7.4.8). Catalysed by guanylate kinase: gmk.
  N6-Succino-2-amino-2'-deoxyadenylate => dZMP. N6-Succino-2-amino-2'-deoxyadenylate <=> dZMP + Fumarate (R12851, EC 4.3.2.2). Catalysed by adenylosuccinate lyase: purB.
  dZMP => dZDP. dZMP + ATP <=> dZDP + ADP (R12852, EC 2.7.4.8). Catalysed by guanylate kinase: gmk.
  dZDP => dZTP. dZDP + ATP <=> dZTP + ADP (R12853, EC 2.7.4.6). Catalysed by nucleoside-diphosphate kinase: ndk.
  Deoxyguanosine <=> Guanine. Deoxyguanosine + Orthophosphate <=> Guanine + 2-Deoxy-D-ribose 1-phosphate (R01969, EC 2.4.2.1). Catalysed by purine-nucleoside phosphorylase: punA.
  dGTP => Deoxyguanosine. dGTP + H2O <=> Deoxyguanosine + Triphosphate (R01856, EC 3.1.5.1). Catalysed by dGTPase: dgt (MCEL_02650).
  GTP => GMP. GTP + H2O <=> GMP + Diphosphate (R00426, EC 3.6.1.9). Catalysed by nucleoside triphosphate diphosphatase: mazG.
  GTP => Guanosine 3'-diphosphate 5'-triphosphate. ATP + GTP <=> AMP + Guanosine 3'-diphosphate 5'-triphosphate (R00429, EC 2.7.6.5). Catalysed by GTP diphosphokinase / guanosine-3',5'-bis(diphosphate) 3'-diphosphatase: relA (MCEL_12370).
  Guanosine 3'-diphosphate 5'-triphosphate <=> Guanosine 3',5'-bis(diphosphate). Guanosine 3'-diphosphate 5'-triphosphate + H2O <=> Guanosine 3',5'-bis(diphosphate) + Orthophosphate (R03409, EC 3.6.1.11, 3.6.1.40). Catalysed by exopolyphosphatase / guanosine-5'-triphosphate,3'-diphosphate pyrophosphatase: MCEL_27050, MCEL_43040.
  Guanosine 3',5'-bis(diphosphate) <=> GDP. Guanosine 3',5'-bis(diphosphate) + H2O <=> GDP + Diphosphate (R00336, EC 3.1.7.2). Catalysed by GTP diphosphokinase / guanosine-3',5'-bis(diphosphate) 3'-diphosphatase: relA.
  GTP => 3',5'-Cyclic GMP. GTP <=> 3',5'-Cyclic GMP + Diphosphate (R00434, EC 4.6.1.1). Catalysed by adenylate cyclase: cya, MCEL_28800, MCEL_28860, MCEL_36980, MCEL_45840, MCEL_47310.
  IDP <=> ITP. ATP + IDP <=> ADP + ITP (R00722, EC 2.7.4.6). Catalysed by nucleoside-diphosphate kinase: ndk.
  ITP => IMP. ITP + H2O <=> IMP + Diphosphate (R00720, EC 3.6.1.66). Catalysed by XTP/dITP diphosphohydrolase: rdgB; nucleoside triphosphate diphosphatase: mazG.
  alpha-D-Ribose 1-phosphate <=> D-Ribose 5-phosphate (R01057, EC 5.4.2.2). Catalysed by phosphoglucomutase: pgm (MCEL_18110).
  XTP => Xanthosine 5'-phosphate. XTP + H2O <=> Xanthosine 5'-phosphate + Diphosphate (R02720, EC 3.6.1.66). Catalysed by XTP/dITP diphosphohydrolase: rdgB.
  dIDP <=> dITP. ATP + dIDP <=> ADP + dITP (R03530, EC 2.7.4.6). Catalysed by nucleoside-diphosphate kinase: ndk.
  dITP => 2'-Deoxyinosine 5'-phosphate. dITP + H2O <=> 2'-Deoxyinosine 5'-phosphate + Diphosphate (R03531, EC 3.6.1.66). Catalysed by XTP/dITP diphosphohydrolase: rdgB.
  Sulfate => Adenylyl sulfate. ATP + Sulfate <=> Diphosphate + Adenylyl sulfate (R00529, EC 2.7.7.4). Catalysed by bifunctional enzyme CysN/CysC: cysNC (MCEL_46120); sulfate adenylyltransferase subunit 2: cysD (MCEL_46110).
  Adenylyl sulfate => 3'-Phosphoadenylyl sulfate. ATP + Adenylyl sulfate <=> ADP + 3'-Phosphoadenylyl sulfate (R00509, EC 2.7.1.25). Catalysed by bifunctional enzyme CysN/CysC: cysNC.
  Adenylyl sulfate => P1,P4-Bis(5'-adenosyl)tetraphosphate. Adenylyl sulfate + ATP <=> Sulfate + P1,P4-Bis(5'-adenosyl)tetraphosphate (R01618, EC 2.7.7.53). Catalysed by ATP adenylyltransferase: MCEL_12620.

## Compounds on the reference map, across all species
ATP; ADP; CO2; Ammonia; AMP; GDP; Glycine; DNA; GTP; RNA; Glyoxylate; 3'-Phosphoadenylyl sulfate; Adenosine 3',5'-bisphosphate; Sulfate; L-Glutamine; ITP; Urea; IDP; D-Ribose 5-phosphate; 5-Phospho-alpha-D-ribose 1-diphosphate; IMP; dATP; GMP; Adenine; Carbamoyl phosphate; dADP; Oxalate; Adenosine; Adenylyl sulfate; Guanine; Hypoxanthine; dGTP; HCO3-; Inosine; ADP-ribose; Deoxyguanosine; dAMP; dGDP; dGMP; Urate; Xanthine; Guanosine; Allantoate; Deoxyadenosine; 3',5'-Cyclic AMP; (S)-Ureidoglycolate; alpha-D-Ribose 1-phosphate; Xanthosine 5'-phosphate; XTP; Oxalureate; 3',5'-Cyclic GMP; Guanosine 3',5'-bis(diphosphate); P1,P4-Bis(5'-adenosyl)tetraphosphate; P1,P4-Bis(5'-guanosyl) tetraphosphate; dIDP; dITP; 3'-AMP; Oxamate; Xanthosine; (S)-Ureidoglycine; (R)(-)-Allantoin; (S)-Allantoin; 2',3'-Cyclic AMP; N-Formiminoglycine; 5-Phosphoribosylamine; Aminoimidazole ribotide; Adenosine tetraphosphate; Inosine 5'-tetraphosphate; N6-(1,2-Dicarboxyethyl)-AMP; 5'-Phosphoribosylglycinamide; 5-Amino-4-imidazolecarboxyamide; 5'-Phosphoribosyl-N-formylglycinamide; P1,P4-Bis(5'-xanthosyl) tetraphosphate; Guanosine 3'-diphosphate 5'-triphosphate; 2-(Formamido)-N1-(5'-phosphoribosyl)acetamidine; 1-(5'-Phosphoribosyl)-5-amino-4-imidazolecarboxamide; 1-(5'-Phosphoribosyl)-5-formamido-4-imidazolecarboxamide; 1-(5-Phospho-D-ribosyl)-5-amino-4-imidazolecarboxylate; 1-(5'-Phosphoribosyl)-5-amino-4-(N-succinocarboxamide)-imidazole; 5-Aminoimidazole; Deoxyinosine; Urate-3-ribonucleoside; 5-Ureido-4-imidazole carboxylate; 5-Amino-4-imidazole carboxylate; Acetyl adenylate; Guanosine 3'-phosphate; 2',3'-Cyclic GMP; Imidazolone; 2'-Deoxyinosine 5'-phosphate; P1,P3-Bis(5'-adenosyl) triphosphate; 5'-Benzoylphosphoadenosine; 5'-Butyrylphosphoinosine; 5-Hydroxyisourate; 5-Hydroxy-2-oxo-4-ureido-2,5-dihydro-1H-imidazole-5-carboxylate; 5-Carboxyamino-1-(5-phospho-D-ribosyl)imidazole; N6-Succino-2-amino-2'-deoxyadenylate; dZMP; dZDP; dZTP; 8-Hydroxyadenine; 2,8-Dihydroxyadenine

This pathway is Purine metabolism - Mycolicibacterium celeriflavum.
KEGG pathway mcee00230
Class: Metabolism > Nucleotide metabolism

## Modules complete in this genome
  De novo purine biosynthesis, PRPP + glutamine => IMP (M00048)
  Adenine ribonucleotide biosynthesis, IMP => ADP,ATP (M00049)
  Guanine ribonucleotide biosynthesis, IMP => GDP,GTP (M00050)
  Deoxyribonucleotide biosynthesis, ADP/GDP/CDP/UDP => dATP/dGTP/dCTP/dUTP (M00053)
  PRPP biosynthesis, ribose-5P => PRPP (M00005)
  Adenine ribonucleotide degradation, AMP => Urate (M00958)

## Related pathways
  Pentose phosphate pathway; Arginine biosynthesis; Alanine, aspartate and glutamate metabolism; Glycine, serine and threonine metabolism; Histidine metabolism; Glyoxylate and dicarboxylate metabolism; Thiamine metabolism; Riboflavin metabolism; Folate biosynthesis
